Complex: Predicted complex CCDC124-SPIN2A
Organism: Homo sapiens
Complex Portal accession: CPX-21122

Components:
1. CCDC124 (Coiled-coil domain-containing protein 124, UniProt Q96CT7)
2. SPIN2A (Spindlin-2A, UniProt Q99865)

hu.MAP: huMAP3_08025.1
Evidence: machine learning method evidence used in automatic assertion (ECO:0008004)